Molybdopterin biosynthesis in Chloroflexus aurantiacus J-10-fl

Class: Cofactor biosynthesis. Proteins placed by automatic annotation (unreviewed entries).

Member: molybdopterin molybdotransferase (EC 2.10.1.1). Genes: Caur_1790 (A9WD40), Caur_2104 (A9WF01)
  adenylyl-molybdopterin + molybdate = Mo-molybdopterin + AMP + H(+) [RHEA:35047]
Member: GTP 3',8-cyclase (EC 4.1.99.22). Genes: moaA (Caur_1179, A9WJD2)
  GTP + AH2 + S-adenosyl-L-methionine = (8S)-3',8-cyclo-7,8-dihydroguanosine 5'-triphosphate + 5'-deoxyadenosine + L-methionine + A + H(+) [RHEA:49576]
Other members. Genes: Caur_1871 (A9WDC0), Caur_0396 (A9WDP0)
